# Protein homeostasis > proteolysis > serine-type peptidase activities > chloroplast Clp-type protease complex

Organism: Eragrostis curvula
Source: MapMan bin assignment (PLAZA 5.0)

Protein homeostasis > proteolysis > serine-type peptidase activities > chloroplast Clp-type protease complex > proteolytic core component ClpP1/3-6 (4):
EJB05_06902, EJB05_06136, EJB05_23197, EJB05_15599

Protein homeostasis > proteolysis > serine-type peptidase activities > chloroplast Clp-type protease complex > non-proteolytic core component ClpR (5):
EJB05_06657, EJB05_32346, EJB05_48349, EJB05_52605, EJB05_55642

Protein homeostasis > proteolysis > serine-type peptidase activities > chloroplast Clp-type protease complex > plant-specific stabilizing component ClpT (1):
EJB05_07351

Protein homeostasis > proteolysis > serine-type peptidase activities > chloroplast Clp-type protease complex > chaperone component ClpC (9):
EJB05_10271, EJB05_50475, EJB05_24065, EJB05_10285, EJB05_02923, EJB05_09989, EJB05_10309, EJB05_39784, EJB05_38241

Protein homeostasis > proteolysis > serine-type peptidase activities > chloroplast Clp-type protease complex > chaperone component ClpD (2):
EJB05_21490 EJB05_38148

Protein homeostasis > proteolysis > serine-type peptidase activities > chloroplast Clp-type protease complex > adaptor component ClpS (1):
EJB05_48937

Protein homeostasis > proteolysis > serine-type peptidase activities > chloroplast Clp-type protease complex > adaptor component ClpF (1):
EJB05_16884

Identifier: 19.4.2.9
Parent bin: Protein homeostasis > proteolysis > serine-type peptidase activities
Child terms with annotated genes: Protein homeostasis > proteolysis > serine-type peptidase activities > chloroplast Clp-type protease complex > proteolytic core component ClpP1/3-6 (4); Protein homeostasis > proteolysis > serine-type peptidase activities > chloroplast Clp-type protease complex > non-proteolytic core component ClpR (5); Protein homeostasis > proteolysis > serine-type peptidase activities > chloroplast Clp-type protease complex > plant-specific stabilizing component ClpT (1); Protein homeostasis > proteolysis > serine-type peptidase activities > chloroplast Clp-type protease complex > chaperone component ClpC (9); Protein homeostasis > proteolysis > serine-type peptidase activities > chloroplast Clp-type protease complex > chaperone component ClpD (2); Protein homeostasis > proteolysis > serine-type peptidase activities > chloroplast Clp-type protease complex > adaptor component ClpS (1); Protein homeostasis > proteolysis > serine-type peptidase activities > chloroplast Clp-type protease complex > adaptor component ClpF (1)
